Purine metabolism - Pseudomonas vanderleydeniana
KEGG pathway pvw00230
Organism: Pseudomonas vanderleydeniana (Prokaryotes > Bacteria > other Gammaproteobacteria > Pseudomonas)
The steps and any description are KEGG's general ones. This genome's genes are matched to them by orthology.
Class: Metabolism > Nucleotide metabolism

De novo purine biosynthesis, PRPP + glutamine => IMP (module M00048, complete in this genome)
1) 5-Phospho-alpha-D-ribose 1-diphosphate + L-Glutamine => 5-Phosphoribosylamine. 5-Phosphoribosylamine + Diphosphate + L-Glutamate <=> L-Glutamine + 5-Phospho-alpha-D-ribose 1-diphosphate + H2O (R01072, EC 2.4.2.14). Catalysed by amidophosphoribosyltransferase: purF (HU752_010995).
2) 5-Phosphoribosylamine => 5'-Phosphoribosylglycinamide. ATP + 5-Phosphoribosylamine + Glycine <=> ADP + Orthophosphate + 5'-Phosphoribosylglycinamide (R04144, EC 6.3.4.13). Catalysed by phosphoribosylamine---glycine ligase: purD (HU752_004020).
3) 5'-Phosphoribosylglycinamide => 5'-Phosphoribosyl-N-formylglycinamide. 10-Formyltetrahydrofolate + 5'-Phosphoribosylglycinamide <=> Tetrahydrofolate + 5'-Phosphoribosyl-N-formylglycinamide (R04325, EC 2.1.2.2). Catalysed by phosphoribosylglycinamide formyltransferase 1: purN (HU752_025725). Alternatively: Formate + ATP + 5'-Phosphoribosylglycinamide <=> ADP + Orthophosphate + 5'-Phosphoribosyl-N-formylglycinamide (R06974, EC 6.3.1.21). Catalysed by phosphoribosylglycinamide formyltransferase 2: purT (HU752_006520).
4) 5'-Phosphoribosyl-N-formylglycinamide => 2-(Formamido)-N1-(5'-phosphoribosyl)acetamidine. ATP + 5'-Phosphoribosyl-N-formylglycinamide + L-Glutamine + H2O <=> ADP + Orthophosphate + 2-(Formamido)-N1-(5'-phosphoribosyl)acetamidine + L-Glutamate (R04463, EC 6.3.5.3). Catalysed by phosphoribosylformylglycinamidine synthase: purL (HU752_006455).
5) 2-(Formamido)-N1-(5'-phosphoribosyl)acetamidine => Aminoimidazole ribotide. ATP + 2-(Formamido)-N1-(5'-phosphoribosyl)acetamidine <=> ADP + Orthophosphate + Aminoimidazole ribotide (R04208, EC 6.3.3.1). Catalysed by phosphoribosylformylglycinamidine cyclo-ligase: purM (HU752_025720).
6) Aminoimidazole ribotide => 5-Carboxyamino-1-(5-phospho-D-ribosyl)imidazole. ATP + Aminoimidazole ribotide + HCO3- <=> ADP + Orthophosphate + 5-Carboxyamino-1-(5-phospho-D-ribosyl)imidazole (R07404, EC 6.3.4.18). Catalysed by 5-(carboxyamino)imidazole ribonucleotide synthase: HU752_000555.
7) 5-Carboxyamino-1-(5-phospho-D-ribosyl)imidazole <=> 1-(5-Phospho-D-ribosyl)-5-amino-4-imidazolecarboxylate (R07405, EC 5.4.99.18). Catalysed by 5-(carboxyamino)imidazole ribonucleotide mutase: purE (HU752_000560).
8) 1-(5-Phospho-D-ribosyl)-5-amino-4-imidazolecarboxylate <=> 1-(5'-Phosphoribosyl)-5-amino-4-(N-succinocarboxamide)-imidazole. ATP + 1-(5-Phospho-D-ribosyl)-5-amino-4-imidazolecarboxylate + L-Aspartate <=> ADP + Orthophosphate + 1-(5'-Phosphoribosyl)-5-amino-4-(N-succinocarboxamide)-imidazole (R04591, EC 6.3.2.6). Catalysed by phosphoribosylaminoimidazole-succinocarboxamide synthase: HU752_008455.
9) 1-(5'-Phosphoribosyl)-5-amino-4-(N-succinocarboxamide)-imidazole <=> 1-(5'-Phosphoribosyl)-5-amino-4-imidazolecarboxamide. 1-(5'-Phosphoribosyl)-5-amino-4-(N-succinocarboxamide)-imidazole <=> Fumarate + 1-(5'-Phosphoribosyl)-5-amino-4-imidazolecarboxamide (R04559, EC 4.3.2.2). Catalysed by adenylosuccinate lyase: purB (HU752_022805).
10) 1-(5'-Phosphoribosyl)-5-amino-4-imidazolecarboxamide => 1-(5'-Phosphoribosyl)-5-formamido-4-imidazolecarboxamide. 10-Formyltetrahydrofolate + 1-(5'-Phosphoribosyl)-5-amino-4-imidazolecarboxamide <=> Tetrahydrofolate + 1-(5'-Phosphoribosyl)-5-formamido-4-imidazolecarboxamide (R04560, EC 2.1.2.3). Catalysed by phosphoribosylaminoimidazolecarboxamide formyltransferase / IMP cyclohydrolase: purH (HU752_004025).
11) 1-(5'-Phosphoribosyl)-5-formamido-4-imidazolecarboxamide <=> IMP. IMP + H2O <=> 1-(5'-Phosphoribosyl)-5-formamido-4-imidazolecarboxamide (R01127, EC 3.5.4.10). Catalysed by phosphoribosylaminoimidazolecarboxamide formyltransferase / IMP cyclohydrolase: purH.

Adenine ribonucleotide degradation, AMP => Urate (module M00958, complete in this genome)
1) AMP => IMP. Reaction R00181. No gene is listed for this step.
2) IMP => Inosine. IMP + H2O <=> Inosine + Orthophosphate (R01126, EC 3.1.3.5, 3.1.3.-). Catalysed by 5'-nucleotidase: HU752_024980; 5'/3'-nucleotidase: surE (HU752_007060); GMP/IMP 5'-nucleotidase: yrfG (HU752_002410).
3) From the substrate of step 1: AMP => Adenosine. AMP + H2O <=> Adenosine + Orthophosphate (R00183, EC 3.1.3.5). Catalysed by 5'-nucleotidase: HU752_024980; 5'/3'-nucleotidase: surE.
4) Adenosine => Inosine. Adenosine + H2O <=> Inosine + Ammonia (R01560, EC 3.5.4.4). Catalysed by purine-nucleoside/S-methyl-5'-thioadenosine phosphorylase / adenosine deaminase: pgeF (HU752_005280), HU752_028325.
5) Inosine <=> Hypoxanthine. Inosine + Orthophosphate <=> Hypoxanthine + alpha-D-Ribose 1-phosphate (R01863, EC 2.4.2.1). Catalysed by purine-nucleoside/S-methyl-5'-thioadenosine phosphorylase / adenosine deaminase: pgeF, HU752_028325; purine/pyrimidine-nucleoside phosphorylase: HU752_023705.
6) Hypoxanthine => Xanthine. Hypoxanthine + NAD+ + H2O <=> Xanthine + NADH + H+ (R01768, EC 1.17.1.4). Catalysed by xanthine dehydrogenase small subunit: xdhA (HU752_009955); xanthine dehydrogenase large subunit: xdhB (HU752_009950).
7) Xanthine => Urate. Xanthine + NAD+ + H2O <=> Urate + NADH + H+ (R02103, EC 1.17.1.4). Catalysed by xanthine dehydrogenase small subunit: xdhA; xanthine dehydrogenase large subunit: xdhB.

Guanine ribonucleotide biosynthesis, IMP => GDP,GTP (module M00050, complete in this genome)
1) IMP => Xanthosine 5'-phosphate. IMP + NAD+ + H2O <=> Xanthosine 5'-phosphate + NADH + H+ (R01130, EC 1.1.1.205). Catalysed by IMP dehydrogenase: guaB (HU752_027285).
2) Xanthosine 5'-phosphate => GMP. ATP + Xanthosine 5'-phosphate + Ammonia <=> AMP + Diphosphate + GMP (R01230, EC 6.3.5.2). Catalysed by GMP synthase (glutamine-hydrolysing): HU752_011650, guaA (HU752_027280). Alternatively: ATP + Xanthosine 5'-phosphate + L-Glutamine + H2O <=> AMP + Diphosphate + GMP + L-Glutamate (R01231, EC 6.3.5.2). Catalysed by GMP synthase (glutamine-hydrolysing): HU752_011650, guaA.
3) GMP <=> GDP. ATP + GMP <=> ADP + GDP (R00332, EC 2.7.4.8). Catalysed by guanylate kinase: gmk (HU752_000200).
4) GDP <=> GTP. ATP + GDP <=> ADP + GTP (R00330, EC 2.7.4.6). Catalysed by nucleoside-diphosphate kinase: ndk (HU752_006325).

Adenine ribonucleotide biosynthesis, IMP => ADP,ATP (module M00049, complete in this genome)
1) IMP => N6-(1,2-Dicarboxyethyl)-AMP. GTP + IMP + L-Aspartate <=> GDP + Orthophosphate + N6-(1,2-Dicarboxyethyl)-AMP (R01135, EC 6.3.4.4). Catalysed by adenylosuccinate synthase: HU752_003645.
2) N6-(1,2-Dicarboxyethyl)-AMP => AMP. N6-(1,2-Dicarboxyethyl)-AMP <=> Fumarate + AMP (R01083, EC 4.3.2.2). Catalysed by adenylosuccinate lyase: purB.
3) AMP <=> ADP. ATP + AMP <=> 2 ADP (R00127, EC 2.7.4.3). Catalysed by adenylate kinase: adk (HU752_006780).
4) ADP <=> ATP. ATP + NDP <=> ADP + Nucleoside triphosphate (R00331, EC 2.7.4.6). Catalysed by nucleoside-diphosphate kinase: ndk.

Deoxyribonucleotide biosynthesis, ADP/GDP/CDP/UDP => dATP/dGTP/dCTP/dUTP (module M00053, complete in this genome)
1) ADP => dADP. dADP + Thioredoxin disulfide + H2O <=> Thioredoxin + ADP (R02017, EC 1.17.4.1). Catalysed by ribonucleoside-diphosphate reductase alpha chain: HU752_025875; ribonucleoside-diphosphate reductase beta chain: HU752_018700, HU752_026130.
2) dADP <=> dATP. ATP + dADP <=> ADP + dATP (R01137, EC 2.7.4.6). Catalysed by nucleoside-diphosphate kinase: ndk.
3) New starting compound: GDP => dGDP. dGDP + Thioredoxin disulfide + H2O <=> GDP + Thioredoxin (R02019, EC 1.17.4.1). Catalysed by ribonucleoside-diphosphate reductase alpha chain: HU752_025875; ribonucleoside-diphosphate reductase beta chain: HU752_018700, HU752_026130.
4) dGDP <=> dGTP. ATP + dGDP <=> ADP + dGTP (R01857, EC 2.7.4.6). Catalysed by nucleoside-diphosphate kinase: ndk.
5) New starting compound: CDP => dCDP. dCDP + Thioredoxin disulfide + H2O <=> Thioredoxin + CDP (R02024, EC 1.17.4.1). Catalysed by ribonucleoside-diphosphate reductase alpha chain: HU752_025875; ribonucleoside-diphosphate reductase beta chain: HU752_018700, HU752_026130.
6) dCDP => dCTP. ATP + dCDP <=> ADP + dCTP (R02326, EC 2.7.4.6). Catalysed by nucleoside-diphosphate kinase: ndk.
7) New starting compound: UDP => dUDP. dUDP + Thioredoxin disulfide + H2O <=> Thioredoxin + UDP (R02018, EC 1.17.4.1). Catalysed by ribonucleoside-diphosphate reductase alpha chain: HU752_025875; ribonucleoside-diphosphate reductase beta chain: HU752_018700, HU752_026130.
8) dUDP => dUTP. ATP + dUDP <=> ADP + dUTP (R02331, EC 2.7.4.6). Catalysed by nucleoside-diphosphate kinase: ndk.

Guanine ribonucleotide degradation, GMP => Urate (module M00959, complete in this genome)
1) GMP => Guanosine. GMP + H2O <=> Guanosine + Orthophosphate (R01227, EC 3.1.3.5, 3.1.3.-). Catalysed by 5'-nucleotidase: HU752_024980; 5'/3'-nucleotidase: surE; GMP/IMP 5'-nucleotidase: yrfG.
2) Guanosine <=> Guanine. Guanosine + Orthophosphate <=> Guanine + alpha-D-Ribose 1-phosphate (R02147, EC 2.4.2.1). Catalysed by purine-nucleoside/S-methyl-5'-thioadenosine phosphorylase / adenosine deaminase: pgeF, HU752_028325; purine/pyrimidine-nucleoside phosphorylase: HU752_023705.
3) Guanine => Xanthine. Guanine + H2O <=> Xanthine + Ammonia (R01676, EC 3.5.4.3). Catalysed by guanine deaminase: guaD (HU752_009940).
4) Xanthine => Urate. Reaction R02103 (xdhA, xdhB), as in step 7 of module M00958.

Purine degradation, xanthine => urea (module M00546, partly present)
1) Xanthine => Urate. Reaction R02103 (xdhA, xdhB), as in step 7 of module M00958.
2) Urate => 5-Hydroxyisourate. Reaction R02106 or R09514. No gene is listed for this step.
3) 5-Hydroxyisourate => 5-Hydroxy-2-oxo-4-ureido-2,5-dihydro-1H-imidazole-5-carboxylate. 5-Hydroxyisourate + H2O <=> 5-Hydroxy-2-oxo-4-ureido-2,5-dihydro-1H-imidazole-5-carboxylate (R06601, EC 3.5.2.17). Catalysed by 5-hydroxyisourate hydrolase: uraH (HU752_009485).
4) 5-Hydroxy-2-oxo-4-ureido-2,5-dihydro-1H-imidazole-5-carboxylate => (S)-Allantoin. 5-Hydroxy-2-oxo-4-ureido-2,5-dihydro-1H-imidazole-5-carboxylate <=> (S)-Allantoin + CO2 (R06604, EC 4.1.1.97). Catalysed by 2-oxo-4-hydroxy-4-carboxy-5-ureidoimidazoline decarboxylase: uraD (HU752_009475).
5) (S)-Allantoin <=> Allantoate. (S)-Allantoin + H2O <=> Allantoate (R02425, EC 3.5.2.5). Catalysed by allantoinase: puuE (HU752_009480).
6) Allantoate <=> Urea. Allantoate + H2O <=> (S)-Ureidoglycolate + Urea (R02422, EC 3.5.3.4). Catalysed by allantoicase: alc (HU752_009470).

Further reactions
* D-Ribose 5-phosphate => 5-Phospho-alpha-D-ribose 1-diphosphate. ATP + D-Ribose 5-phosphate <=> AMP + 5-Phospho-alpha-D-ribose 1-diphosphate (R01049, EC 2.7.6.1). Catalysed by ribose-phosphate pyrophosphokinase: HU752_028185.
* 1-(5'-Phosphoribosyl)-5-amino-4-imidazolecarboxamide <=> 5-Amino-4-imidazolecarboxyamide. 1-(5'-Phosphoribosyl)-5-amino-4-imidazolecarboxamide + Diphosphate <=> 5-Amino-4-imidazolecarboxyamide + 5-Phospho-alpha-D-ribose 1-diphosphate (R04378, EC 2.4.2.7). Catalysed by adenine phosphoribosyltransferase: HU752_023870.
* AMP => Adenine. AMP + H2O <=> Adenine + D-Ribose 5-phosphate (R00182, EC 3.2.2.4). Catalysed by AMP nucleosidase: amn (HU752_004705); pyrimidine/purine-5'-nucleotide nucleosidase: ppnN (HU752_018635).
* Adenine => Hypoxanthine. Adenine + H2O <=> Hypoxanthine + Ammonia (R01244, EC 3.5.4.2). Catalysed by adenine deaminase: HU752_004280.
* Hypoxanthine => IMP. IMP + Diphosphate <=> Hypoxanthine + 5-Phospho-alpha-D-ribose 1-diphosphate (R01132, EC 2.4.2.8). Catalysed by hypoxanthine phosphoribosyltransferase: HU752_028060.
* dAMP <=> dADP. ATP + dAMP <=> ADP + dADP (R01547, EC 2.7.4.3). Catalysed by adenylate kinase: adk.
* dAMP <=> Deoxyadenosine. dAMP + H2O <=> Deoxyadenosine + Orthophosphate (R02088, EC 3.1.3.5). Catalysed by 5'-nucleotidase: HU752_024980; 5'/3'-nucleotidase: surE.
* AMP <=> Adenine. AMP + Diphosphate <=> Adenine + 5-Phospho-alpha-D-ribose 1-diphosphate (R00190, EC 2.4.2.7). Catalysed by adenine phosphoribosyltransferase: HU752_023870.
* Inosine => Hypoxanthine. Inosine + H2O <=> Hypoxanthine + D-Ribose (R01770, EC 3.2.2.1). Catalysed by purine nucleosidase: HU752_024340.
* Adenosine => Adenine. Adenosine + H2O <=> Adenine + D-Ribose (R01245, EC 3.2.2.1). Catalysed by purine nucleosidase: HU752_024340.
* Adenosine <=> Adenine. Adenosine + Orthophosphate <=> Adenine + alpha-D-Ribose 1-phosphate (R01561, EC 2.4.2.1). Catalysed by purine-nucleoside/S-methyl-5'-thioadenosine phosphorylase / adenosine deaminase: pgeF, HU752_028325; purine/pyrimidine-nucleoside phosphorylase: HU752_023705.
* Xanthine => Xanthosine 5'-phosphate. Xanthosine 5'-phosphate + Diphosphate <=> Xanthine + 5-Phospho-alpha-D-ribose 1-diphosphate (R02142, EC 2.4.2.22, 2.4.2.8). Catalysed by hypoxanthine phosphoribosyltransferase: HU752_028060; xanthine phosphoribosyltransferase: HU752_000010.
* Xanthosine 5'-phosphate => Xanthosine. Xanthosine 5'-phosphate + H2O <=> Xanthosine + Orthophosphate (R02719, EC 3.1.3.5). Catalysed by 5'-nucleotidase: HU752_024980; 5'/3'-nucleotidase: surE.
* Xanthosine => Xanthine. Xanthosine + H2O <=> Xanthine + D-Ribose (R02143, EC 3.2.2.1). Catalysed by purine nucleosidase: HU752_024340.
* Xanthosine <=> Xanthine. Xanthosine + Orthophosphate <=> Xanthine + alpha-D-Ribose 1-phosphate (R02297, EC 2.4.2.1). Catalysed by purine/pyrimidine-nucleoside phosphorylase: HU752_023705.
* (S)-Allantoin <=> (R)(-)-Allantoin (R03925, EC 5.1.99.3). Catalysed by allantoin racemase: HU752_024135.
* (S)-Ureidoglycolate <=> Urea + Glyoxylate. (S)-Ureidoglycolate <=> Glyoxylate + Urea (R00776, EC 4.3.2.3). Catalysed by ureidoglycolate lyase: HU752_009465.
* Urea => HCO3- + Ammonia. Urea + 2 H2O <=> HCO3- + 2 Ammonia (R13420, EC 3.5.1.5). Catalysed by urease subunit alpha: ureC (HU752_003875); urease subunit beta: HU752_003880; urease subunit gamma: ureA (HU752_003895).
* Carbamoyl phosphate => HCO3- + Ammonia. ATP + Ammonia + HCO3- <=> ADP + Carbamoyl phosphate + H2O (R00150, EC 2.7.2.2). Catalysed by carbamate kinase: arcC (HU752_007270).
* P1,P4-Bis(5'-adenosyl)tetraphosphate => ADP. P1,P4-Bis(5'-adenosyl)tetraphosphate + H2O <=> 2 ADP (R00125, EC 3.6.1.41). Catalysed by bis(5'-nucleosyl)-tetraphosphatase (symmetrical): HU752_029700.
* ATP => AMP. ATP + H2O <=> AMP + Diphosphate (R00087, EC 3.6.1.9). Catalysed by nucleoside triphosphate diphosphatase: mazG (HU752_025745).
* ATP => 3',5'-Cyclic AMP. ATP <=> 3',5'-Cyclic AMP + Diphosphate (R00089, EC 4.6.1.1). Catalysed by adenylate cyclase, class 1: HU752_031505.
* 3',5'-Cyclic AMP => AMP. 3',5'-Cyclic AMP + H2O <=> AMP (R00191, EC 3.1.4.53). Catalysed by 3',5'-cyclic-AMP phosphodiesterase: cpdA (HU752_003500), HU752_014535.
* Guanosine => Guanine. Guanosine + H2O <=> Guanine + D-Ribose (R01677, EC 3.2.2.1). Catalysed by purine nucleosidase: HU752_024340.
* Guanine => GMP. GMP + Diphosphate <=> Guanine + 5-Phospho-alpha-D-ribose 1-diphosphate (R01229, EC 2.4.2.22, 2.4.2.8). Catalysed by hypoxanthine phosphoribosyltransferase: HU752_028060; xanthine phosphoribosyltransferase: HU752_000010.
* dGTP => dGMP. dGTP + H2O <=> dGMP + Diphosphate (R01855, EC 3.6.1.-). Catalysed by XTP/dITP diphosphohydrolase: rdgB (HU752_030745).
* dGMP <=> Deoxyguanosine. dGMP + H2O <=> Deoxyguanosine + Orthophosphate (R01968, EC 3.1.3.5). Catalysed by 5'-nucleotidase: HU752_024980; 5'/3'-nucleotidase: surE.
* dGMP <=> dGDP. ATP + dGMP <=> ADP + dGDP (R02090, EC 2.7.4.8). Catalysed by guanylate kinase: gmk.
* N6-Succino-2-amino-2'-deoxyadenylate => dZMP. N6-Succino-2-amino-2'-deoxyadenylate <=> dZMP + Fumarate (R12851, EC 4.3.2.2). Catalysed by adenylosuccinate lyase: purB.
* dZMP => dZDP. dZMP + ATP <=> dZDP + ADP (R12852, EC 2.7.4.8). Catalysed by guanylate kinase: gmk.
* dZDP => dZTP. dZDP + ATP <=> dZTP + ADP (R12853, EC 2.7.4.6). Catalysed by nucleoside-diphosphate kinase: ndk.
* dGTP => Deoxyguanosine. dGTP + H2O <=> Deoxyguanosine + Triphosphate (R01856, EC 3.1.5.1). Catalysed by dGTPase: HU752_023965.
* GTP => GMP. GTP + H2O <=> GMP + Diphosphate (R00426, EC 3.6.1.9). Catalysed by nucleoside triphosphate diphosphatase: mazG.
* GTP => Guanosine 3'-diphosphate 5'-triphosphate. ATP + GTP <=> AMP + Guanosine 3'-diphosphate 5'-triphosphate (R00429, EC 2.7.6.5). Catalysed by GTP pyrophosphokinase: relA (HU752_025750); GTP diphosphokinase / guanosine-3',5'-bis(diphosphate) 3'-diphosphatase: spoT (HU752_000210).
* Guanosine 3'-diphosphate 5'-triphosphate <=> Guanosine 3',5'-bis(diphosphate). Guanosine 3'-diphosphate 5'-triphosphate + H2O <=> Guanosine 3',5'-bis(diphosphate) + Orthophosphate (R03409, EC 3.6.1.11, 3.6.1.40). Catalysed by exopolyphosphatase / guanosine-5'-triphosphate,3'-diphosphate pyrophosphatase: ppx (HU752_031355).
* Guanosine 3',5'-bis(diphosphate) <=> GDP. Guanosine 3',5'-bis(diphosphate) + H2O <=> GDP + Diphosphate (R00336, EC 3.1.7.2). Catalysed by GTP diphosphokinase / guanosine-3',5'-bis(diphosphate) 3'-diphosphatase: spoT.
* GTP => 3',5'-Cyclic GMP. GTP <=> 3',5'-Cyclic GMP + Diphosphate (R00434, EC 4.6.1.1). Catalysed by adenylate cyclase, class 1: HU752_031505.
* IDP <=> ITP. ATP + IDP <=> ADP + ITP (R00722, EC 2.7.4.6). Catalysed by nucleoside-diphosphate kinase: ndk.
* ITP => IMP. ITP + H2O <=> IMP + Diphosphate (R00720, EC 3.6.1.66). Catalysed by XTP/dITP diphosphohydrolase: rdgB; nucleoside triphosphate diphosphatase: mazG.
* ADP-ribose => D-Ribose 5-phosphate. ADP-ribose + H2O <=> AMP + D-Ribose 5-phosphate (R01054, EC 3.6.1.13, 3.6.1.-). Catalysed by ADP-ribose diphosphatase: HU752_003490, HU752_013225; ADP compounds hydrolase: nudE (HU752_002415).
* alpha-D-Ribose 1-phosphate <=> D-Ribose 5-phosphate (R01057, EC 5.4.2.2). Catalysed by phosphoglucomutase: pgm (HU752_017500); phosphomannomutase / phosphoglucomutase: algC (HU752_000165).
* XTP => Xanthosine 5'-phosphate. XTP + H2O <=> Xanthosine 5'-phosphate + Diphosphate (R02720, EC 3.6.1.66). Catalysed by XTP/dITP diphosphohydrolase: rdgB.
* dIDP <=> dITP. ATP + dIDP <=> ADP + dITP (R03530, EC 2.7.4.6). Catalysed by nucleoside-diphosphate kinase: ndk.
* dITP => 2'-Deoxyinosine 5'-phosphate. dITP + H2O <=> 2'-Deoxyinosine 5'-phosphate + Diphosphate (R03531, EC 3.6.1.66). Catalysed by XTP/dITP diphosphohydrolase: rdgB.
* 3'-AMP => Adenosine. 3'-AMP + H2O <=> Adenosine + Orthophosphate (R01562, EC 3.1.3.6). Catalysed by 5'/3'-nucleotidase: surE.
* Guanosine 3'-phosphate => Guanosine. Guanosine 3'-phosphate + H2O <=> Guanosine + Orthophosphate (R02148, EC 3.1.3.6). Catalysed by 5'/3'-nucleotidase: surE.
* Sulfate => Adenylyl sulfate. ATP + Sulfate <=> Diphosphate + Adenylyl sulfate (R00529, EC 2.7.7.4). Catalysed by bifunctional enzyme CysN/CysC: cysN (HU752_027825); sulfate adenylyltransferase subunit 2: cysD (HU752_027830).
* Adenylyl sulfate => 3'-Phosphoadenylyl sulfate. ATP + Adenylyl sulfate <=> ADP + 3'-Phosphoadenylyl sulfate (R00509, EC 2.7.1.25). Catalysed by adenylylsulfate kinase: cysC (HU752_001775), cysC (HU752_003430), cysC (HU752_019230); bifunctional enzyme CysN/CysC: cysN.

Modules complete in this genome
* De novo purine biosynthesis, PRPP + glutamine => IMP (M00048)
* Adenine ribonucleotide biosynthesis, IMP => ADP,ATP (M00049)
* Guanine ribonucleotide biosynthesis, IMP => GDP,GTP (M00050)
* Deoxyribonucleotide biosynthesis, ADP/GDP/CDP/UDP => dATP/dGTP/dCTP/dUTP (M00053)
* PRPP biosynthesis, ribose-5P => PRPP (M00005)
* Guanine ribonucleotide degradation, GMP => Urate (M00959)
* Adenine ribonucleotide degradation, AMP => Urate (M00958)
